# Vesicle trafficking > retrograde trafficking > vesicle tethering > COG tethering complex > component *(COG6)

Organism: Solanum tuberosum
Source: MapMan bin assignment (Mercator4 v7, UniTato)

Genes assigned to this bin (1):
- Soltu.DM.08G020310

Identifier: 22.2.3.1.6
Parent bin: Vesicle trafficking > retrograde trafficking > vesicle tethering > COG tethering complex
